Carbohydrates and related molecules in Mycobacterium hassiacum DSM 44199
Subsystem of EMBL GEMs Mycobacterium hassiacum DSM 44199, a genome-scale metabolic model of Mycobacterium hassiacum DSM 44199. It holds 7 reactions and 2 genes.
The model file names no subsystems; reactions are grouped by the subsystem or pathway that their identifiers have in BiGG, VMH, KEGG or MetaCyc, so a group may be only a fragment of its pathway.

- H2O + Nicotinamide adenine dinucleotide + Propanal → 2 H+ + Nicotinamide adenine dinucleotide - reduced + Propionate (n-C3:0) in the cytosol. Aldehyde dehydrogenase  propanal  NAD, encoded by WP_005632183.1.
- H2O + Nicotinamide adenine dinucleotide + Aminoacetaldehyde → Glycine + H+ + Nicotinamide adenine dinucleotide - reduced in the cytosol. Aldehyde dehydrogenase  aminoacetaldehyde  NAD, encoded by WP_005632183.1.
- H2O + Nicotinamide adenine dinucleotide + Hexanal → 2 H+ + Hexanoate (n-C6:0) + Nicotinamide adenine dinucleotide - reduced in the cytosol. Aldehyde dehydrogenase  hexanal  NAD (EC 1.2.1.3, 1.2.1.36, 1.2.1.48), encoded by WP_005632183.1.
- 2 Glyoxylate + H+ → CO2 + 2 Hydroxy 3 oxopropanoate in the cytosol. Glyoxalate carboligase (EC 4.1.1.47), no gene assigned.
- (R)-Glycerate + Nicotinamide adenine dinucleotide ⇌ H+ + Nicotinamide adenine dinucleotide - reduced + 2 Hydroxy 3 oxopropanoate in the cytosol. 2 hydroxy 3 oxopropionate reductase  NAD (EC 1.1.1, 1.1.1.60), encoded by WP_005623678.1.
- ATP + 2-Inosose → ADP + Dihydroxyacetone phosphate + 2 H+ + Malonate semialdehyde in the cytosol. Inositol catabolic reactions  lumped, no gene assigned.
- Beta D glucose 6 phosphate ⇌ Beta D Glucose 1 phosphate in the cytosol. B phosphoglucomutase (EC 5.4.2.6), no gene assigned.